XMP biosynthesis via salvage pathway in Pacificitalea manganoxidans

Class: Purine metabolism. Proteins placed by automatic annotation (unreviewed entries).

Sub-pathway: XMP from xanthine
Step 1 of 1: xanthine phosphoribosyltransferase (EC 2.4.2.22); hypoxanthine phosphoribosyltransferase (EC 2.4.2.8). Genes: gpt (CBW24_04505, A0A291LX67)
  XMP + diphosphate = xanthine + 5-phospho-alpha-D-ribose 1-diphosphate [RHEA:10800]
  IMP + diphosphate = hypoxanthine + 5-phospho-alpha-D-ribose 1-diphosphate [RHEA:17973]
  GMP + diphosphate = guanine + 5-phospho-alpha-D-ribose 1-diphosphate [RHEA:25424]
